# Sphingolipid metabolism - Baekduia alba
KEGG pathway bala00600
Organism: Baekduia alba (Prokaryotes > Bacteria > Actinomycetota > Baekduia)
Genes are placed on KEGG's reference pathway by orthology. The organism may not use every step.
Class: Metabolism > Lipid metabolism

## Reactions
  Palmitoyl-CoA => 3-Dehydrosphinganine. Palmitoyl-CoA + L-Serine <=> 3-Dehydrosphinganine + CoA + CO2 (R01281, EC 2.3.1.50). Catalysed by serine palmitoyltransferase: bioF_1 (DSM104299_04666).
  3-Dehydrosphinganine => Oxidized ceramide. 3-Dehydrosphinganine + Acyl-CoA <=> Oxidized ceramide + CoA (R13552, EC 2.3.1.-). Catalysed by bacterial ceramide synthase: yghO (DSM104299_04665).
  Digalactosylceramide => Galactosylceramide. Digalactosylceramide + H2O <=> Galactosylceramide + D-Galactose (R04019, EC 3.2.1.22). Catalysed by alpha-galactosidase: melA (DSM104299_04095).
  Lactosylceramide => Glucosylceramide. Lactosylceramide + H2O <=> Glucosylceramide + D-Galactose (R03355, EC 3.2.1.23). Catalysed by beta-galactosidase: DSM104299_01091, lacZ_2 (DSM104299_05703).
  Gangliotriaosylceramide-II3 sulfate => Lactosylceramide sulfate. Gangliotriaosylceramide-II3 sulfate + H2O <=> Lactosylceramide sulfate + N-Acetyl-D-galactosamine (R12963, EC 3.2.1.52). Catalysed by hexosaminidase: chb (DSM104299_04934).
  Globoside => alpha-D-Galactosyl-(1->4)-beta-D-galactosyl-(1->4)-beta-D-glucosyl-(1<->1)-ceramide. alpha-D-Galactosyl-(1->4)-beta-D-galactosyl-(1->4)-beta-D-glucosyl-(1<->1)-ceramide + N-Acetyl-D-galactosamine <=> Globoside + H2O (R04184, EC 3.2.1.52). Catalysed by hexosaminidase: chb.
  alpha-D-Galactosyl-(1->4)-beta-D-galactosyl-(1->4)-beta-D-glucosyl-(1<->1)-ceramide => Lactosylceramide. alpha-D-Galactosyl-(1->4)-beta-D-galactosyl-(1->4)-beta-D-glucosyl-(1<->1)-ceramide + H2O <=> D-Galactose + Lactosylceramide (R03618, EC 3.2.1.22). Catalysed by alpha-galactosidase: melA.
  N-Acetyl-D-galactosaminyl-(N-acetylneuraminyl)-D-galactosyl-D-glucosylceramide => GM3. N-Acetyl-D-galactosaminyl-(N-acetylneuraminyl)-D-galactosyl-D-glucosylceramide + H2O <=> GM3 + N-Acetyl-D-galactosamine (R04586, EC 3.2.1.52). Catalysed by hexosaminidase: chb.
  GA2 => Lactosylceramide. GA2 + H2O <=> Lactosylceramide + N-Acetyl-D-galactosamine (R03492, EC 3.2.1.52). Catalysed by hexosaminidase: chb.
